KBase model GCF_001420995.1: Glycerophospholipid metabolism
Organism: Pseudonocardia sp. EC080619-01
91 reactions and 23 genes.
The model file names no subsystems; reactions are grouped by the subsystem or pathway that their identifiers have in BiGG, VMH, KEGG or MetaCyc, so a group may be only a fragment of its pathway.

reaction | equation | compartment | EC | gene rule | PMID
rxn08807_c0: Lysophospholipase L1 (2-acylglycerophosphoethanolamine, n-C16:1) (periplasm) | H2O + 1-Acyl-sn-glycero-3-phosphoethanolamine hexadec-9-enoyl <=> H+ + Glycerophosphoethanolamine + hexadecenoate | cytosol | 3.1.1.5 | AD017_RS14540 and AD017_RS10860 | -
rxn08838_c0: Lysophospholipase L2 (2-acylglycerophosphoethanolamine, n-C12:0) | H2O + 2-Acyl-sn-glycero-3-phosphoethanolamine dodecanoyl <=> H+ + Glycerophosphoethanolamine + ddca | cytosol | 3.1.1.5 | AD017_RS14540 and AD017_RS10860 | -
rxn08809_c0: Lysophospholipase L1 (2-acylglycerophosphoethanolamine, n-C18:1) (periplasm) | H2O + L-2-Lysophosphatidylethanolamine <=> H+ + Glycerophosphoethanolamine + octadecenoate | cytosol | 3.1.1.5 | AD017_RS14540 and AD017_RS10860 | -
rxn08841_c0: Lysophospholipase L2 (2-acylglycerophosphoethanolamine, n-C16:0) | H2O + 2-Acyl-sn-glycero-3-phosphoethanolamine (n-C16:0) <=> H+ + Palmitate + Glycerophosphoethanolamine | cytosol | 3.1.1.5 | AD017_RS14540 and AD017_RS10860 | -
rxn08799_c0: Lysophospholipase L1 (2-acylglycerophosphotidate, n-C16:0) (periplasm) | H2O + 1-hexadecanoyl-sn-glycerol 3-phosphate <=> 2 H+ + Glycerol-3-phosphate + Palmitate | cytosol | 3.1.1.5 | AD017_RS14540 and AD017_RS10860 | -
rxn08817_c0: Lysophospholipase L2 (2-acylglycerophosphotidate, n-C12:0) | H2O + 2-dodecanoyl-sn-glycerol 3-phosphate <=> 2 H+ + Glycerol-3-phosphate + ddca | cytosol | 3.1.1.5 | AD017_RS14540 and AD017_RS10860 | -
rxn08796_c0: Lysophospholipase L1 (2-acylglycerophosphotidate, n-C12:0) (periplasm) | H2O + 1-dodecanoyl-sn-glycerol 3-phosphate <=> H+ + Glycerol-3-phosphate + ddca | cytosol | 3.1.1.5 | AD017_RS14540 and AD017_RS10860 | -
rxn08823_c0: Lysophospholipase L2 (2-acylglycerophosphotidate, n-C18:1) | H2O + 2-octadec-11-enoyl-sn-glycerol 3-phosphate <=> 2 H+ + Glycerol-3-phosphate + octadecenoate | cytosol | 3.1.1.5 | AD017_RS14540 and AD017_RS10860 | -
rxn08802_c0: Lysophospholipase L1 (2-acylglycerophosphotidate, n-C18:1) (periplasm) | H2O + 1-octadec-11-enoyl-sn-glycerol 3-phosphate <=> 2 H+ + Glycerol-3-phosphate + octadecenoate | cytosol | 3.1.1.5 | AD017_RS14540 and AD017_RS10860 | -
rxn00612_c0: sn-Glycerol-3-phosphate:NADP+ 2-oxidoreductase | NADP + Glycerol-3-phosphate <=> NADPH + H+ + Glycerone-phosphate | cytosol | 1.1.1.94 | AD017_RS19595 | -
rxn00611_c0: sn-Glycerol-3-phosphate:NAD+ 2-oxidoreductase | NAD + Glycerol-3-phosphate <=> NADH + H+ + Glycerone-phosphate | cytosol | 1.1.1.8, 1.1.1.94 | AD017_RS19595 | -
rxn08551_c0: glycerol-3-phosphate acyltransferase (C18:0) | H+ + Glycerol-3-phosphate + Octadecanoyl-ACP => ACP + 1-octadecanoyl-sn-glycerol 3-phosphate | cytosol | 2.3.1.15 | AD017_RS03520 | -
rxn08801_c0: Lysophospholipase L1 (2-acylglycerophosphotidate, n-C18:0) (periplasm) | H2O + 1-octadecanoyl-sn-glycerol 3-phosphate <=> H+ + Glycerol-3-phosphate + ocdca | cytosol | 3.1.1.5 | AD017_RS14540 and AD017_RS10860 | -
rxn09111_c0: Phosphatidylglycerol synthase (n-C16:0) | Glycerol-3-phosphate + CDP-1,2-dihexadecanoylglycerol <=> CMP + Phosphatidylglycerophosphate dihexadecanoyl | cytosol | 2.7.8.5 | AD017_RS27805 and AD017_RS05285 and AD017_RS24225 | -
rxn09114_c0: Phosphatidylglycerol synthase (n-C18:1) | Glycerol-3-phosphate + CDP-1,2-dioctadec-11-enoylglycerol <=> CMP + Phosphatidylglycerophosphate dioctadec-11-enoyl | cytosol | 2.7.8.5 | AD017_RS05285 and AD017_RS27805 and AD017_RS24225 | -
rxn08822_c0: Lysophospholipase L2 (2-acylglycerophosphotidate, n-C18:0) | H2O + 2-octadecanoyl-sn-glycerol 3-phosphate <=> 2 H+ + Glycerol-3-phosphate + ocdca | cytosol | 3.1.1.5 | AD017_RS14540 and AD017_RS10860 | -
rxn08821_c0: Lysophospholipase L2 (2-acylglycerophosphotidate, n-C16:1) | H2O + 2-hexadec-9-enoyl-sn-glycerol 3-phosphate <=> 2 H+ + Glycerol-3-phosphate + hexadecenoate | cytosol | 3.1.1.5 | AD017_RS14540 and AD017_RS10860 | -
rxn08546_c0: glycerol-3-phosphate acyltransferase (C12:0) | Glycerol-3-phosphate + Dodecanoyl-ACP => ACP + 1-dodecanoyl-sn-glycerol 3-phosphate | cytosol | 2.3.1.15 | AD017_RS03520 | -
rxn08083_c0: 1-tetradecanoyl-sn-glycerol 3-phosphate O-acyltransferase (n-C12:0) | H+ + Dodecanoyl-ACP + 1-dodecanoyl-sn-glycerol 3-phosphate => ACP + 1,2-didodecanoyl-sn-glycerol 3-phosphate | cytosol | 2.3.1.51 | AD017_RS00930 and AD017_RS14240 and AD017_RS02965 and AD017_RS19250 and AD017_RS05585 and AD017_RS19590 and AD017_RS03515 | -
rxn08306_c0: CDP-diacylglycerol synthetase (n-C12:0) | CTP + 1,2-didodecanoyl-sn-glycerol 3-phosphate <=> PPi + H+ + CDP-1,2-didodecanoylglycerol | cytosol | 2.7.7.41 | AD017_RS05735 | -
rxn09205_c0: Phosphatidylserine syntase (n-C12:0) | L-Serine + CDP-1,2-didodecanoylglycerol => CMP + 2 H+ + phosphatidylserine didodecanoyl | cytosol | 2.7.8.8 | AD017_RS15755 | -
rxn09197_c0: Phosphatidylserine decarboxylase (n-C12:0) | 2 H+ + phosphatidylserine didodecanoyl <=> CO2 + phosphatidylethanolamine didodecanoyl | cytosol | 4.1.1.65 | AD017_RS15750 | -
rxn09108_c0: Phosphatidylglycerol synthase (n-C12:0) | Glycerol-3-phosphate + CDP-1,2-didodecanoylglycerol <=> CMP + Phosphatidylglycerophosphate didodecanoyl | cytosol | 2.7.8.5 | AD017_RS05285 and AD017_RS27805 and AD017_RS24225 | -
rxn09113_c0: Phosphatidylglycerol synthase (n-C18:0) | Glycerol-3-phosphate + CDP-1,2-dioctadecanoylglycerol <=> CMP + Phosphatidylglycerophosphate dioctadecanoyl | cytosol | 2.7.8.5 | AD017_RS05285 and AD017_RS27805 and AD017_RS24225 | -
rxn09106_c0: phosphatidylglycerol phosphate phosphatase (n-C18:0) | H2O + Phosphatidylglycerophosphate dioctadecanoyl => Phosphate + H+ + Phosphatidylglycerol dioctadecanoyl | cytosol | 3.1.3.27 | - | -
rxn08820_c0: Lysophospholipase L2 (2-acylglycerophosphotidate, n-C16:0) | H2O + 2-hexadecanoyl-sn-glycerol 3-phosphate <=> 2 H+ + Glycerol-3-phosphate + Palmitate | cytosol | 3.1.1.5 | AD017_RS14540 and AD017_RS10860 | -
rxn08547_c0: glycerol-3-phosphate acyltransferase (C14:0) | Glycerol-3-phosphate + Myristoyl-ACP => ACP + 1-tetradecanoyl-sn-glycerol 3-phosphate | cytosol | 2.3.1.15 | AD017_RS03520 | -
rxn08084_c0: 1-tetradecanoyl-sn-glycerol 3-phosphate O-acyltransferase (n-C14:0) | H+ + Myristoyl-ACP + 1-tetradecanoyl-sn-glycerol 3-phosphate => ACP + 1,2-ditetradecanoyl-sn-glycerol 3-phosphate | cytosol | 2.3.1.51 | AD017_RS00930 and AD017_RS02965 and AD017_RS14240 and AD017_RS19250 and AD017_RS05585 and AD017_RS19590 and AD017_RS03515 | -
rxn08307_c0: CDP-diacylglycerol synthetase (n-C14:0) | CTP + 1,2-ditetradecanoyl-sn-glycerol 3-phosphate <=> PPi + H+ + CDP-1,2-ditetradecanoylglycerol | cytosol | 2.7.7.41 | AD017_RS05735 | -
rxn09206_c0: Phosphatidylserine syntase (n-C14:0) | L-Serine + CDP-1,2-ditetradecanoylglycerol => CMP + 2 H+ + phosphatidylserine ditetradecanoyl | cytosol | 2.7.8.8 | AD017_RS15755 | -
rxn09198_c0: Phosphatidylserine decarboxylase (n-C14:0) | 2 H+ + phosphatidylserine ditetradecanoyl <=> CO2 + phosphatidylethanolamine ditetradecanoyl | cytosol | 4.1.1.65 | AD017_RS15750 | -
rxn09109_c0: Phosphatidylglycerol synthase (n-C14:0) | Glycerol-3-phosphate + CDP-1,2-ditetradecanoylglycerol <=> CMP + Phosphatidylglycerophosphate ditetradecanoyl | cytosol | 2.7.8.5 | AD017_RS27805 and AD017_RS05285 and AD017_RS24225 | -
rxn08797_c0: Lysophospholipase L1 (2-acylglycerophosphotidate, n-C14:0) (periplasm) | H2O + 1-tetradecanoyl-sn-glycerol 3-phosphate <=> H+ + Glycerol-3-phosphate + Myristic acid | cytosol | 3.1.1.5 | AD017_RS14540 and AD017_RS10860 | -
rxn08552_c0: glycerol-3-phosphate acyltransferase (C18:1) | 2 H+ + Glycerol-3-phosphate + Octadecenoyl-ACP => ACP + 1-octadec-11-enoyl-sn-glycerol 3-phosphate | cytosol | 2.3.1.15 | AD017_RS03520 | -
rxn08089_c0: 1-octadec-7-enoyl-sn-glycerol 3-phosphate O-acyltransferase (n-C18:1) | H+ + Octadecenoyl-ACP + 1-octadec-11-enoyl-sn-glycerol 3-phosphate => ACP + 1,2-dioctadec-11-enoyl-sn-glycerol 3-phosphate | cytosol | 2.3.1.51 | AD017_RS00930 and AD017_RS14240 and AD017_RS02965 and AD017_RS19250 and AD017_RS05585 and AD017_RS19590 and AD017_RS03515 | -
rxn08312_c0: CDP-diacylglycerol synthetase (n-C18:1) | CTP + 1,2-dioctadec-11-enoyl-sn-glycerol 3-phosphate <=> PPi + H+ + CDP-1,2-dioctadec-11-enoylglycerol | cytosol | 2.7.7.41 | AD017_RS05735 | -
rxn09211_c0: Phosphatidylserine syntase (n-C18:1) | L-Serine + CDP-1,2-dioctadec-11-enoylglycerol => CMP + 2 H+ + phosphatidylserine dioctadec-11-enoyl | cytosol | 2.7.8.8 | AD017_RS15755 | -
rxn09203_c0: Phosphatidylserine decarboxylase (n-C18:1) | 2 H+ + phosphatidylserine dioctadec-11-enoyl <=> CO2 + phosphatidylethanolamine dioctadec-11-enoyl | cytosol | 4.1.1.65 | AD017_RS15750 | -
rxn09110_c0: Phosphatidylglycerol synthase (n-C14:1) | Glycerol-3-phosphate + CDP-1,2-ditetradec-7-enoylglycerol <=> CMP + Phosphatidylglycerophosphate ditetradec-7-enoyl | cytosol | 2.7.8.5 | AD017_RS05285 and AD017_RS27805 and AD017_RS24225 | -
rxn08818_c0: Lysophospholipase L2 (2-acylglycerophosphotidate, n-C14:0) | H2O + 2-tetradecanoyl-sn-glycerol 3-phosphate <=> 2 H+ + Glycerol-3-phosphate + Myristic acid | cytosol | 3.1.1.5 | AD017_RS14540 and AD017_RS10860 | -
rxn08548_c0: glycerol-3-phosphate acyltransferase (C14:1) | 2 H+ + Glycerol-3-phosphate + Tetradecenoyl-ACP => ACP + 1-tetradec-7-enoyl-sn-glycerol 3-phosphate | cytosol | 2.3.1.15 | AD017_RS03520 | -
rxn08798_c0: Lysophospholipase L1 (2-acylglycerophosphotidate, n-C14:1) (periplasm) | H2O + 1-tetradec-7-enoyl-sn-glycerol 3-phosphate => 2 H+ + Glycerol-3-phosphate + tetradecenoate | cytosol | 3.1.1.5 | AD017_RS14540 and AD017_RS10860 | -
rxn08550_c0: glycerol-3-phosphate acyltransferase (C16:1) | 2 H+ + Glycerol-3-phosphate + Hexadecenoyl-ACP => ACP + 1-hexadec-9-enoyl-sn-glycerol 3-phosphate | cytosol | 2.3.1.15 | AD017_RS03520 | -
rxn08087_c0: 1-hexadec-7-enoyl-sn-glycerol 3-phosphate O-acyltransferase (n-C16:1) | H+ + Hexadecenoyl-ACP + 1-hexadec-9-enoyl-sn-glycerol 3-phosphate => ACP + 1,2-dihexadec-9-enoyl-sn-glycerol 3-phosphate | cytosol | 2.3.1.51 | AD017_RS00930 and AD017_RS02965 and AD017_RS14240 and AD017_RS19250 and AD017_RS05585 and AD017_RS19590 and AD017_RS03515 | -
rxn08310_c0: CDP-diacylglycerol synthetase (n-C16:1) | CTP + 1,2-dihexadec-9-enoyl-sn-glycerol 3-phosphate <=> PPi + H+ + CDP-1,2-dihexadec-9-enoylglycerol | cytosol | 2.7.7.41 | AD017_RS05735 | -
rxn09209_c0: Phosphatidylserine syntase (n-C16:1) | L-Serine + CDP-1,2-dihexadec-9-enoylglycerol => CMP + 2 H+ + phosphatidylserine dihexadec-9-enoyl | cytosol | 2.7.8.8 | AD017_RS15755 | -
rxn09201_c0: Phosphatidylserine decarboxylase (n-C16:1) | 2 H+ + phosphatidylserine dihexadec-9-enoyl <=> CO2 + phosphatidylethanolamine dihexadec-9enoyl | cytosol | 4.1.1.65 | AD017_RS15750 | -
rxn09112_c0: Phosphatidylglycerol synthase (n-C16:1) | Glycerol-3-phosphate + CDP-1,2-dihexadec-9-enoylglycerol <=> CMP + Phosphatidylglycerophosphate dihexadec-9-enoyl | cytosol | 2.7.8.5 | AD017_RS27805 and AD017_RS05285 and AD017_RS24225 | -
rxn08800_c0: Lysophospholipase L1 (2-acylglycerophosphotidate, n-C16:1) (periplasm) | H2O + 1-hexadec-9-enoyl-sn-glycerol 3-phosphate <=> 2 H+ + Glycerol-3-phosphate + hexadecenoate | cytosol | 3.1.1.5 | AD017_RS14540 and AD017_RS10860 | -
rxn08549_c0: glycerol-3-phosphate acyltransferase (C16:0) | 2 H+ + Glycerol-3-phosphate + Palmitoyl-ACP => ACP + 1-hexadecanoyl-sn-glycerol 3-phosphate | cytosol | 2.3.1.15 | AD017_RS03520 | -
rxn08086_c0: 1-hexadecanoyl-sn-glycerol 3-phosphate O-acyltransferase (n-C16:0) | H+ + Palmitoyl-ACP + 1-hexadecanoyl-sn-glycerol 3-phosphate => ACP + 1,2-dihexadecanoyl-sn-glycerol 3-phosphate | cytosol | 2.3.1.51 | AD017_RS00930 and AD017_RS14240 and AD017_RS02965 and AD017_RS19250 and AD017_RS05585 and AD017_RS19590 and AD017_RS03515 | -
rxn08309_c0: CDP-diacylglycerol synthetase (n-C16:0) | CTP + 1,2-dihexadecanoyl-sn-glycerol 3-phosphate <=> PPi + H+ + CDP-1,2-dihexadecanoylglycerol | cytosol | 2.7.7.41 | AD017_RS05735 | -
rxn09208_c0: Phosphatidylserine syntase (n-C16:0) | L-Serine + CDP-1,2-dihexadecanoylglycerol => CMP + 2 H+ + phosphatidylserine dihexadecanoyl | cytosol | 2.7.8.8 | AD017_RS15755 | -
rxn09200_c0: Phosphatidylserine decarboxylase (n-C16:0) | 2 H+ + phosphatidylserine dihexadecanoyl <=> CO2 + phosphatidylethanolamine dihexadecanoyl | cytosol | 4.1.1.65 | AD017_RS15750 | -
rxn08814_c0: Lysophospholipase L1 (2-acylglycerophosphoglycerol, n-C16:1) (periplasm) | H2O + 1-Acyl-sn-glycero-3-phosphoglycerol hexadec-9-enoyl <=> H+ + Glycerophosphoglycerol + hexadecenoate | cytosol | 3.1.1.5 | AD017_RS14540 and AD017_RS10860 | -
rxn08669_c0: Glycerophosphodiester phosphodiesterase (Glycerophosphoglycerol) | H2O + Glycerophosphoglycerol => H+ + Glycerol-3-phosphate + Glycerol | cytosol | 3.1.4.46 | AD017_RS11410 and AD017_RS26815 and AD017_RS03165 and AD017_RS21010 | -
rxn08845_c0: Lysophospholipase L2 (2-acylglycerophosphoglycerol, n-C12:0) | H2O + 2-Acyl-sn-glycero-3-phosphoglycerol dodecanoyl <=> H+ + ddca + Glycerophosphoglycerol | cytosol | 3.1.1.5 | AD017_RS14540 and AD017_RS10860 | -
rxn08803_c0: Lysophospholipase L1 (2-acylglycerophosphoethanolamine, n-C12:0) (periplasm) | H2O + 1-Acyl-sn-glycero-3-phosphoethanolamine dodecanoyl <=> H+ + Glycerophosphoethanolamine + ddca | cytosol | 3.1.1.5 | AD017_RS14540 and AD017_RS10860 | -
rxn08844_c0: Lysophospholipase L2 (2-acylglycerophosphoethanolamine, n-C18:1) | H2O + 2-Acyl-sn-glycero-3-phosphoethanolamine octadec-11-enoyl <=> H+ + Glycerophosphoethanolamine + octadecenoate | cytosol | 3.1.1.5 | AD017_RS14540 and AD017_RS10860 | -
rxn08839_c0: Lysophospholipase L2 (2-acylglycerophosphoethanolamine, n-C14:0) | H2O + 2-Acyl-sn-glycero-3-phosphoethanolamine tetradecanoyl <=> H+ + Glycerophosphoethanolamine + Myristic acid | cytosol | 3.1.1.5 | AD017_RS14540 and AD017_RS10860 | -
rxn08843_c0: Lysophospholipase L2 (2-acylglycerophosphoethanolamine, n-C18:0) | H2O + 2-Acyl-sn-glycero-3-phosphoethanolamine (n-C18:0) <=> H+ + Glycerophosphoethanolamine + ocdca | cytosol | 3.1.1.5 | AD017_RS14540 and AD017_RS10860 | -
rxn08804_c0: Lysophospholipase L1 (2-acylglycerophosphoethanolamine, n-C14:0) (periplasm) | H2O + 1-Acyl-sn-glycero-3-phosphoethanolamine tetradecanoyl <=> H+ + Glycerophosphoethanolamine + Myristic acid | cytosol | 3.1.1.5 | AD017_RS14540 and AD017_RS10860 | -
rxn01073_c0: sn-Glycero-3-phosphoethanolamine glycerophosphohydrolase | H2O + Glycerophosphoethanolamine => H+ + Glycerol-3-phosphate + Aminoethanol | cytosol | 3.1.4.2, 3.1.4.46 | AD017_RS11410 and AD017_RS26815 and AD017_RS03165 and AD017_RS21010 | -
rxn00539_c0: ethanolamine ammonia-lyase (acetaldehyde-forming) | Aminoethanol => NH3 + Acetaldehyde | cytosol | 4.3.1.7 | AD017_RS16890 or AD017_RS16885 | -
rxn08806_c0: Lysophospholipase L1 (2-acylglycerophosphoethanolamine, n-C16:0) (periplasm) | H2O + 1-Acyl-sn-glycero-3-phosphoethanolamine hexadecanoyl <=> H+ + Palmitate + Glycerophosphoethanolamine | cytosol | 3.1.1.5 | AD017_RS14540 and AD017_RS10860 | -
rxn08813_c0: Lysophospholipase L1 (2-acylglycerophosphoglycerol, n-C16:0) (periplasm) | H2O + 1-Acyl-sn-glycero-3-phosphoglycerol hexadecanoyl <=> H+ + Palmitate + Glycerophosphoglycerol | cytosol | 3.1.1.5 | AD017_RS14540 and AD017_RS10860 | -
rxn08848_c0: Lysophospholipase L2 (2-acylglycerophosphoglycerol, n-C16:0) | H2O + 2-Acyl-sn-glycero-3-phosphoglycerol hexadecanoyl <=> H+ + Palmitate + Glycerophosphoglycerol | cytosol | 3.1.1.5 | AD017_RS14540 and AD017_RS10860 | -
rxn08815_c0: Lysophospholipase L1 (2-acylglycerophosphoglycerol, n-C18:0) (periplasm) | H2O + 1-Acyl-sn-glycero-3-phosphoglycerol octadecanoyl <=> H+ + ocdca + Glycerophosphoglycerol | cytosol | 3.1.1.5 | AD017_RS14540 and AD017_RS10860 | -
rxn08850_c0: Lysophospholipase L2 (2-acylglycerophosphoglycerol, n-C18:0) | H2O + 2-Acyl-sn-glycero-3-phosphoglycerol octadecanoyl <=> H+ + ocdca + Glycerophosphoglycerol | cytosol | 3.1.1.5 | AD017_RS14540 and AD017_RS10860 | -
rxn08812_c0: Lysophospholipase L1 (2-acylglycerophosphoglycerol, n-C14:1) (periplasm) | H2O + 1-Acyl-sn-glycero-3-phosphoglycerol tetradec-7-enoyl <=> H+ + Glycerophosphoglycerol + tetradecenoate | cytosol | 3.1.1.5 | AD017_RS14540 and AD017_RS10860 | -
rxn08846_c0: Lysophospholipase L2 (2-acylglycerophosphoglycerol, n-C14:0) | H2O + 2-Acyl-sn-glycero-3-phosphoglycerol tetradecanoyl <=> H+ + Glycerophosphoglycerol + Myristic acid | cytosol | 3.1.1.5 | AD017_RS14540 and AD017_RS10860 | -
rxn08851_c0: Lysophospholipase L2 (2-acylglycerophosphoglycerol, n-C18:1) | H2O + 2-Acyl-sn-glycero-3-phosphoglycerol octadec-11-enoyl <=> H+ + Glycerophosphoglycerol + octadecenoate | cytosol | 3.1.1.5 | AD017_RS14540 and AD017_RS10860 | -
rxn08810_c0: Lysophospholipase L1 (2-acylglycerophosphoglycerol, n-C12:0) (periplasm) | H2O + 1-Acyl-sn-glycero-3-phosphoglycerol dodecanoyl <=> H+ + ddca + Glycerophosphoglycerol | cytosol | 3.1.1.5 | AD017_RS14540 and AD017_RS10860 | -
rxn08811_c0: Lysophospholipase L1 (2-acylglycerophosphoglycerol, n-C14:0) (periplasm) | H2O + 1-Acyl-sn-glycero-3-phosphoglycerol tetradecanoyl <=> H+ + Glycerophosphoglycerol + Myristic acid | cytosol | 3.1.1.5 | AD017_RS14540 and AD017_RS10860 | -
rxn08816_c0: Lysophospholipase L1 (2-acylglycerophosphoglycerol, n-C18:1) (periplasm) | H2O + 1-Acyl-sn-glycero-3-phosphoglycerol octadec-11-enoyl <=> H+ + Glycerophosphoglycerol + octadecenoate | cytosol | 3.1.1.5 | AD017_RS14540 and AD017_RS10860 | -
rxn08849_c0: Lysophospholipase L2 (2-acylglycerophosphoglycerol, n-C16:1) | H2O + 2-Acyl-sn-glycero-3-phosphoglycerol hexadec-9-enoyl <=> H+ + Glycerophosphoglycerol + hexadecenoate | cytosol | 3.1.1.5 | AD017_RS14540 and AD017_RS10860 | -
rxn08842_c0: Lysophospholipase L2 (2-acylglycerophosphoethanolamine, n-C16:1) | H2O + 2-Acyl-sn-glycero-3-phosphoethanolamine hexadec-9-enoyl <=> H+ + Glycerophosphoethanolamine + hexadecenoate | cytosol | 3.1.1.5 | AD017_RS14540 and AD017_RS10860 | -
rxn08805_c0: Lysophospholipase L1 (2-acylglycerophosphoethanolamine, n-C14:1) (periplasm) | H2O + 1-Acyl-sn-glycero-3-phosphoethanolamine tetradec-7-enoyl <=> H+ + Glycerophosphoethanolamine + tetradecenoate | cytosol | 3.1.1.5 | AD017_RS14540 and AD017_RS10860 | -
rxn08085_c0: 1-tetradec-7-enoyl-sn-glycerol 3-phosphate O-acyltransferase (n-C14:1) | H+ + Tetradecenoyl-ACP + 1-tetradec-7-enoyl-sn-glycerol 3-phosphate => ACP + 1,2-ditetradec-7-enoyl-sn-glycerol 3-phosphate | cytosol | 2.3.1.51 | AD017_RS00930 and AD017_RS02965 and AD017_RS14240 and AD017_RS19250 and AD017_RS05585 and AD017_RS19590 and AD017_RS03515 | -
rxn08308_c0: CDP-diacylglycerol synthetase (n-C14:1) | CTP + 1,2-ditetradec-7-enoyl-sn-glycerol 3-phosphate <=> PPi + H+ + CDP-1,2-ditetradec-7-enoylglycerol | cytosol | 2.7.7.41 | AD017_RS05735 | -
rxn09207_c0: Phosphatidylserine syntase (n-C14:1) | L-Serine + CDP-1,2-ditetradec-7-enoylglycerol => CMP + 2 H+ + phosphatidylserine ditetradec-7-enoyl | cytosol | 2.7.8.8 | AD017_RS15755 | -
rxn09199_c0: Phosphatidylserine decarboxylase (n-C14:1) | 2 H+ + phosphatidylserine ditetradec-7-enoyl <=> CO2 + phosphatidylethanolamine ditetradec-7-enoyl | cytosol | 4.1.1.65 | AD017_RS15750 | -
rxn08088_c0: 1-octadecanoyl-sn-glycerol 3-phosphate O-acyltransferase (n-C18:0) | 2 H+ + Octadecanoyl-ACP + 1-octadecanoyl-sn-glycerol 3-phosphate => ACP + 1,2-dioctadecanoyl-sn-glycerol 3-phosphate | cytosol | 2.3.1.51 | AD017_RS00930 and AD017_RS02965 and AD017_RS14240 and AD017_RS19250 and AD017_RS05585 and AD017_RS19590 and AD017_RS03515 | -
rxn08311_c0: CDP-diacylglycerol synthetase (n-C18:0) | CTP + 1,2-dioctadecanoyl-sn-glycerol 3-phosphate <=> PPi + H+ + CDP-1,2-dioctadecanoylglycerol | cytosol | 2.7.7.41 | AD017_RS05735 | -
rxn09210_c0: Phosphatidylserine syntase (n-C18:0) | L-Serine + CDP-1,2-dioctadecanoylglycerol => CMP + 2 H+ + phosphatidylserine dioctadecanoyl | cytosol | 2.7.8.8 | AD017_RS15755 | -
rxn09202_c0: Phosphatidylserine decarboxylase (n-C18:0) | 2 H+ + phosphatidylserine dioctadecanoyl <=> CO2 + phosphatidylethanolamine dioctadecanoyl | cytosol | 4.1.1.65 | AD017_RS15750 | -
rxn00758_c0: sn-Glycero-3-phosphocholine glycerophosphohydrolase | H2O + Glycerophosphocholine => H+ + Glycerol-3-phosphate + Choline | cytosol | 3.1.4.2, 3.1.4.46 | AD017_RS11410 and AD017_RS26815 and AD017_RS03165 and AD017_RS21010 | -
rxn08847_c0: Lysophospholipase L2 (2-acylglycerophosphoglycerol, n-C14:1) | H2O + 2-Acyl-sn-glycero-3-phosphoglycerol tetradec-7-enoyl => H+ + Glycerophosphoglycerol + tetradecenoate | cytosol | 3.1.1.5 | AD017_RS14540 and AD017_RS10860 | -
rxn08840_c0: Lysophospholipase L2 (2-acylglycerophosphoethanolamine, n-C14:1) | H2O + 2-Acyl-sn-glycero-3-phosphoethanolamine tetradec-7-enoyl => H+ + Glycerophosphoethanolamine + tetradecenoate | cytosol | 3.1.1.5 | AD017_RS14540 and AD017_RS10860 | -
rxn08808_c0: Lysophospholipase L1 (2-acylglycerophosphoethanolamine, n-C18:0) (periplasm) | H2O + H+ + L-2-Lysophosphatidylethanolamine => Glycerophosphoethanolamine + ocdca | cytosol | 3.1.1.5 | AD017_RS14540 and AD017_RS10860 | -
rxn08819_c0: Lysophospholipase L2 (2-acylglycerophosphotidate, n-C14:1) | H2O + 2-tetradec-7-enoyl-sn-glycerol 3-phosphate => 2 H+ + Glycerol-3-phosphate + tetradecenoate | cytosol | 3.1.1.5 | AD017_RS14540 and AD017_RS10860 | -